Pathway: Glycerolipid metabolism - Tetragenococcus koreensis
KEGG pathway tkr00561
Organism: Tetragenococcus koreensis (Prokaryotes > Bacteria > Bacilli > Tetragenococcus)
Derived from the reference map by orthology, which does not show that the pathway is active here.
Class: Metabolism > Lipid metabolism

Reactions:
  1-Acyl-sn-glycerol 3-phosphate => Phosphatidate. Phosphatidate + CoA <=> 1-Acyl-sn-glycerol 3-phosphate + Acyl-CoA (R02241, EC 2.3.1.51). Catalysed by 1-acyl-sn-glycerol-3-phosphate acyltransferase: C7K43_06510.
  Glycerol => sn-Glycerol 3-phosphate. ATP + Glycerol <=> ADP + sn-Glycerol 3-phosphate (R00847, EC 2.7.1.30). Catalysed by glycerol kinase: glpK (C7K43_04470).
  Acyl phosphate + sn-Glycerol 3-phosphate => 1-Acyl-sn-glycerol 3-phosphate. Acyl phosphate + sn-Glycerol 3-phosphate <=> 1-Acyl-sn-glycerol 3-phosphate + Orthophosphate (R12241, EC 2.3.1.275). Catalysed by acyl phosphate:glycerol-3-phosphate acyltransferase: C7K43_04105.
  1,2-Diacyl-sn-glycerol => Phosphatidate. ATP + 1,2-Diacyl-sn-glycerol <=> ADP + Phosphatidate (R02240, EC 2.7.1.107). Catalysed by diacylglycerol kinase (ATP): C7K43_03585.
  Diglucosyldiacylglycerol => Glycerophosphoglycoglycerolipid. Phosphatidylglycerol + Diglucosyldiacylglycerol <=> 1,2-Diacyl-sn-glycerol + Glycerophosphoglycoglycerolipid (R05081, EC 2.7.8.20). Catalysed by lipoteichoic acid synthase: C7K43_00740.
  1,2-Diacyl-sn-glycerol => 1,2-Diacyl-3-alpha-D-glucosyl-sn-glycerol. UDP-glucose + 1,2-Diacyl-sn-glycerol <=> UDP + 1,2-Diacyl-3-alpha-D-glucosyl-sn-glycerol (R10850, EC 2.4.1.337). Catalysed by 1,2-diacylglycerol 3-alpha-glucosyltransferase: C7K43_01430.
  1,2-Diacyl-3-alpha-D-glucosyl-sn-glycerol => alpha-Kojibiosyldiacylglycerol. UDP-glucose + 1,2-Diacyl-3-alpha-D-glucosyl-sn-glycerol <=> UDP + alpha-Kojibiosyldiacylglycerol (R05164, EC 2.4.1.208). Catalysed by 1,2-diacylglycerol-3-alpha-glucose alpha-1,2-glucosyltransferase: C7K43_01425.
  alpha-Kojibiosyldiacylglycerol => Glycerophosphoglycoglycerolipid. Phosphatidylglycerol + alpha-Kojibiosyldiacylglycerol <=> 1,2-Diacyl-sn-glycerol + Glycerophosphoglycoglycerolipid (R10849, EC 2.7.8.20). Catalysed by lipoteichoic acid synthase: C7K43_00740.
  Glycerone => Glycerone phosphate. Phosphoenolpyruvate + Glycerone <=> Pyruvate + Glycerone phosphate (R01012, EC 2.7.1.121). Catalysed by phosphoenolpyruvate---glycerone phosphotransferase subunit DhaK: dhaK (C7K43_09325); phosphoenolpyruvate---glycerone phosphotransferase subunit DhaL: dhaL (C7K43_09320); phosphoenolpyruvate---glycerone phosphotransferase subunit DhaM: C7K43_09330.
  D-Glyceraldehyde <=> D-Glycerate. D-Glyceraldehyde + NAD+ + H2O <=> D-Glycerate + NADH + H+ (R01752, EC 1.2.1.3). Catalysed by aldehyde dehydrogenase (NAD+): C7K43_03385.
  D-Glycerate => 2-Phospho-D-glycerate. D-Glycerate + ATP <=> 2-Phospho-D-glycerate + ADP (R08572, EC 2.7.1.165). Catalysed by glycerate 2-kinase: C7K43_09975.
  Acyl-[acyl-carrier protein] => Acyl phosphate. Acyl-[acyl-carrier protein] + Orthophosphate <=> Acyl phosphate + Acyl-carrier protein (R12240, EC 2.3.1.274). Catalysed by phosphate acyltransferase: C7K43_07665.
